Organism: Porphyrobacter LM 6, genome GCF_001720465.1 (Alphaproteobacteria); 7 of 12 orthologous groups of one pathway present.

- ribA, GTP cyclohydrolase II (COG0807; EC 3.5.4.25): BG023_RS02955 (WP_083234497.1, 342 aa), BG023_RS09220 (WP_069310177.1, 415 aa)
- RibD1, Diaminohydroxyphosphoribosylaminopyrimidine deaminase (COG0117; EC 3.5.4.26): BG023_RS14110 (WP_069310996.1, 316 aa)
- RibD2, 5-amino-6-(5-phosphoribosylamino)uracil reductase (COG1985; EC 1.1.1.193): BG023_RS14110 (WP_069310996.1, 316 aa)
- RibB, 3,4-dihydroxy-2-butanone 4-phosphate synthase (COG0108; EC 4.1.99.12): BG023_RS05685 (WP_233993085.1, 205 aa), BG023_RS09220 (WP_069310177.1, 415 aa)
- RibE, 6,7-dimethyl-8-ribityllumazine synthase (COG0054; EC 2.5.1.78): BG023_RS09215 (WP_069310176.1, 139 aa)
- RibC, Riboflavin synthase (COG0307; EC 2.5.1.9): BG023_RS14115 (WP_069310997.1, 207 aa)
- RibF1, FAD synthase (COG0196; EC 2.7.7.2): BG023_RS02590 (WP_069309076.1, 313 aa)
Not found in this genome: gch3 (COG2429), ArfB (COG1402), RibCA (COG1731), RifK (COG1339), RibL (COG0615)

Pathway or system: Riboflavin/FAD biosynthesis.
